L-homocysteine biosynthesis in Pan troglodytes

Class: Amino-acid biosynthesis. Proteins placed by automatic annotation (unreviewed entries).

Sub-pathway: L-homocysteine from S-adenosyl-L-homocysteine
Step 1 of 1: adenosylhomocysteinase (EC 3.13.2.1). Genes: G2HH23, AHCYL2 (K7A6F0), AHCYL1 (K7AK09)
  S-adenosyl-L-homocysteine + H2O = L-homocysteine + adenosine [RHEA:21708]
